Gut microbiome atlas model msp_1887: Benzoate degradation
Organism: unclassified Sutterella (metagenomic species pangenome msp_1887)
3 reactions.
The model file names no subsystems; reactions are grouped by the subsystem or pathway that their identifiers have in BiGG, VMH, KEGG or MetaCyc, so a group may be only a fragment of its pathway.

1. (S)-3-Hydroxybutanoyl-CoA:NADP+ oxidoreductase, EC 1.1.1.157
   NADPH + H+ + Acetoacetyl-CoA -> NADP + (S)-3-Hydroxybutyryl-CoA  (cytosol)

2. 4-Carboxymuconolactone carboxy-lyase, EC 4.1.1.44
   H+ + 4-Carboxymuconolactone <-> CO2 + 3-oxoadipate-enol-lactone  (cytosol)

3. 4-Carboxymethylbut-3-en-4-olide enol-lactonohydrolase, EC 3.1.1.24
   H2O + 3-oxoadipate-enol-lactone -> H+ + 3-Oxoadipate  (cytosol)